Pathway: Monobactam biosynthesis - Vibrio campbellii ATCC BAA-1116
KEGG pathway vca00261
Organism: Vibrio campbellii ATCC BAA-1116 (Prokaryotes > Bacteria > other Gammaproteobacteria > Vibrio)
Projected from a reference pathway through KEGG orthologs, so not all of it need apply to this organism.
Class: Metabolism > Biosynthesis of other secondary metabolites

Monobactams are beta-lactam antibiotics containing a monocyclic beta-lactam nucleus, which is structurally different from penicillin and cephalosporin core structures with another fused ring. This diagram shows biosynthesis of nocardicin A, a naturally occurring monobactam, via the pentapeptide formed by condensation of L-4-hydroxyphenylglycine (L-pHPG), L-arginine and L-serine. Other naturally occurring monobactams are also shown but the biosynthetic pathway is not yet fully characterized. Sulfazecin and other 3-aminomonobactamic acid derivatives are derived from serine or threonine, and tabtoxinine-beta-lactam is a phytotoxin. Aztreonam, a synthetic monobactam originally isolated as SQ 26,180 from Chromobacterium violaceum, is the first clinically used monobactam.

Reactions:
L-Aspartate => 4-Phospho-L-aspartate. ATP + L-Aspartate <=> ADP + 4-Phospho-L-aspartate (R00480, EC 2.7.2.4). Catalysed by aspartate kinase: M892_01170, M892_12655, M892_13555; bifunctional aspartokinase / homoserine dehydrogenase 1: thrA (M892_08210); bifunctional aspartokinase / homoserine dehydrogenase 2: metL (M892_12385).
Sulfate => Adenylyl sulfate. ATP + Sulfate <=> Diphosphate + Adenylyl sulfate (R00529, EC 2.7.7.4). Catalysed by sulfate adenylyltransferase subunit 1: cysN (M892_09030); sulfate adenylyltransferase subunit 2: M892_09035.
Pyruvate + L-Aspartate 4-semialdehyde => (2S,4S)-4-Hydroxy-2,3,4,5-tetrahydrodipicolinate. L-Aspartate 4-semialdehyde + Pyruvate <=> (2S,4S)-4-Hydroxy-2,3,4,5-tetrahydrodipicolinate + H2O (R10147, EC 4.3.3.7). Catalysed by 4-hydroxy-tetrahydrodipicolinate synthase: M892_15130.
(2S,4S)-4-Hydroxy-2,3,4,5-tetrahydrodipicolinate => 2,3,4,5-Tetrahydrodipicolinate. 2,3,4,5-Tetrahydrodipicolinate + NAD+ + H2O <=> (2S,4S)-4-Hydroxy-2,3,4,5-tetrahydrodipicolinate + NADH + H+ (R04198, EC 1.17.1.8). Catalysed by 4-hydroxy-tetrahydrodipicolinate reductase: M892_08335.
(2S,4S)-4-Hydroxy-2,3,4,5-tetrahydrodipicolinate => 2,3,4,5-Tetrahydrodipicolinate. 2,3,4,5-Tetrahydrodipicolinate + NADP+ + H2O <=> (2S,4S)-4-Hydroxy-2,3,4,5-tetrahydrodipicolinate + NADPH + H+ (R04199, EC 1.17.1.8). Catalysed by 4-hydroxy-tetrahydrodipicolinate reductase: M892_08335.

Other genes on the map:
M892_15535: semialdehyde dehydrogenase [K00133; EC 1.2.1.11]
M892_15915: aspartate-semialdehyde dehydrogenase [K00133; EC 1.2.1.11]

Compounds on the reference map, across all species:
S-Adenosyl-L-methionine; Pyruvate; L-Aspartate; Sulfate; L-Arginine; L-Serine; L-Tyrosine; L-Threonine; Adenylyl sulfate; L-Aspartate 4-semialdehyde; Isonocardicin A; 3-(4-Hydroxyphenyl)pyruvate; Nocardicin E; Nocardicin A; 4-Phospho-L-aspartate; (S)-4-Hydroxymandelate; 4-Hydroxyphenylglyoxylate; 2,3,4,5-Tetrahydrodipicolinate; N-Acetyl-L-2-amino-6-oxopimelate; L-4-Hydroxyphenylglycine; SQ 26180; Nocardicin C; Isonocardicin C; Nocardicin G; (2S,4S)-4-Hydroxy-2,3,4,5-tetrahydrodipicolinate; C20911; C20912; C20913; C20914; C20915; C20916; Tabtoxin; Tabtoxinine-beta-lactam; Isotabtoxin; Tabtoxinine-delta-lactam; N1-Acetyl-tabtoxinine-beta-lactam; Sulfazecin; MM 42842; 3alpha-Hydroxy-3-aminoacylmonobactamic acid

Related pathways:
Alanine, aspartate and glutamate metabolism; Glycine, serine and threonine metabolism; Lysine biosynthesis; Phenylalanine, tyrosine and tryptophan biosynthesis
